Lipid metabolism > glycerolipid biosynthesis > triacylglycerol > acyl-CoA:diacylglycerol acyltransferase activities > acyl-CoA:diacylglycerol acyltransferase (DGAT2)
Cenchrus purpureus, MapMan bin assignment (PLAZA 5.0)

Identifier: 5.2.3.1.2
Parent bin: Lipid metabolism > glycerolipid biosynthesis > triacylglycerol > acyl-CoA:diacylglycerol acyltransferase activities

Genes assigned to this bin (4):
- GWHGAORA016421
- GWHGAORA025020
- GWHGAORA060471
- GWHGAORA065196
